Spermidine biosynthesis in Halopenitus persicus

Class: Amine and polyamine biosynthesis. Proteins placed by automatic annotation (unreviewed entries).

Sub-pathway: spermidine from putrescine
Step 1 of 1: spermidine synthase (EC 2.5.1.16). Genes: speE (SAMN05216564_11028, A0A1H3MPK4)
  S-adenosyl 3-(methylsulfanyl)propylamine + putrescine = S-methyl-5'-thioadenosine + spermidine + H(+) [RHEA:12721]
